Organism: Oryza sativa Japonica Group
Source: MapMan bin assignment (MapMan store resource 541)

Genes assigned to this bin (1):
- LOC4344862 (SWR1 complex subunit 2)

MapMan bin: Chromatin organisation > nucleosome remodeling > SWR1 chromatin remodeling complex > component SWC2
Identifier: 12.4.4.2
Parent bin: Chromatin organisation > nucleosome remodeling > SWR1 chromatin remodeling complex
